Organism: Clostridium butyricum E4 str. BoNT E BL5262. Proteins placed by automatic annotation (unreviewed entries).

Member: D-alanine--[D-alanyl-carrier protein] ligase (EC 6.2.1.54). Genes: dltA (CLP_3519, C4IDT9)
  holo-[D-alanyl-carrier protein] + D-alanine + ATP = D-alanyl-[D-alanyl-carrier protein] + AMP + diphosphate [RHEA:55132]
Other members. Genes: CLP_3188 (C4ICW2), dltC (CLP_3517, C4IDT7), CLP_3518 (C4IDT8), CLP_3520 (C4IDU0)

Pathway: lipoteichoic acid biosynthesis (cell wall biogenesis) in Clostridium butyricum E4 str. BoNT E BL5262.
